Organism: Vitis vinifera
Source: GrapeCyc enzyme list, placed on PMN pathways by enzyme name (computationally predicted pathway/genome database)

Reaction steps:
1. (2E,6E)-farnesyl diphosphate + 3 3-methylbut-3-en-1-yl diphosphate => all-trans-hexaprenyl diphosphate + 3 diphosphate (EC 2.5.1.83)
   enzyme: hexaprenyl-diphosphate synthase, encoded by Vitvi19g00005

Genes (1): Vitvi19g00005

The pathway described above is: hexaprenyl diphosphate biosynthesis

Identifier: HEXPPSYN-PWY
Pathway class: All-trans Polyprenyl Diphosphate Biosynthesis
Linked pathways: (2E,6E)-farnesyl diphosphate -> trans, trans-farnesyl diphosphate biosynthesis -> superpathway of ergosterol biosynthesis I; all-trans-hexaprenyl diphosphate -> ubiquinol-6 biosynthesis from 4-hydroxybenzoate (eukaryotic) -> ubiquinol-6 biosynthesis from 4-aminobenzoate (yeast)
Evidence in the reference record: computational

Summary (from the reference record of this pathway):
In this pathway multiple units of isopentenyl diphosphate (IPP) undergo a series of polymerizations to form a polyisoprenoid chain.

The sequential addition of isoprenyl units to (2E,6E)-farnesyl diphosphate is performed by polyprenyl diphosphate synthase enzymes such as the Escherichia coli enzyme octaprenyl diphosphate synthase.

Additional isoprenoid units are added to a maximal length that is determined by the specific enzyme. Most organisms generate polyprenyl chains of predominantly one length. Once completed, the polyprenyl chain is incorporated into other molecules, such as quinones. The enzyme that attaches the polyprenyl chain to the quinone precursor molecule does not have a preference towards a particular length. Thus, the length of the polyprenyl chain in the mature quinone molecule is determined by the predominant polyprenyl diphosphate synthase enzyme of the organism.

In most organisms there is one type of a predominant quinone, with a specific polyprenyl chain length. However, most organisms also have minor amounts of quinones with a different polyprenyl chain length. Quinones that contain a chain of 6 isoprenyl units are not common in bacteria, although they are quite common in yeast. Among the bacteria whose primary quinone contains a 6-isoprenyl chain are members of the Gram-negative genera Helicobacter pylori [PMID 8674971], Capnocytophaga and Desulfovibrio, as well as some members of the Gram-positive genus Staphylococcus. For a review detailing the polyprenyl chain length distribution in different bacteria, see [PMID 7022156].

In Saccharomyces cerevisiae the initial addition of two isoprenyl units to form (2E,6E)-farnesyl diphosphate is catalyzed by farnesyl diphosphate synthase, encoded by FPP1. An additional unit is added by farnesyltranstransferase (encoded by BTS1), resulting in formation of geranylgeranyl diphosphate. The last enzyme in this pathway is hexaprenyl diphosphate synthase (encoded by COQ1), which adds additional isoprenoid units to a maximal length of 6 units. When yeast COQ1 mutants are complemented with homologs from other organisms, ubiquinone biosynthesis is restored, but the tail lenghth of the quinone depends on the source of the enzyme [PMID 9324242].
